glycine biosynthesis III

Organism: Prunus avium
Source: SweetcherryCyc enzyme list, placed on PMN pathways by enzyme name (computationally predicted pathway/genome database)

Reactions in order:
1. glyoxylate + L-alanine <=> glycine + pyruvate (EC 2.6.1.44; ALANINE--GLYOXYLATE-AMINOTRANSFERASE-RXN)
   enzyme: serine--pyruvate aminotransferase, encoded by PAV_SC0000747.1_G600.1.MK, PAV_SC0000830.1_G180.1.MK, PAV_SC0010611.1_G010.1.BR, PAV_SC0011757.1_G010.1.BR, PAV_SC0001196.1_G400.1.MK, PAV_SC0001502.1_G170.1.MK

Genes (6): AOAT2, AGT, PAV_SC0010611.1_G010.1.BR, PAV_SC0011757.1_G010.1.BR, PAV_SC0001196.1_G400.1.MK, PAV_SC0001502.1_G170.1.MK

Identifier: GLYSYN-ALA-PWY
Pathway class: Glycine Biosynthesis
Evidence in the reference record: computational

Summary (from the reference record of this pathway):
General Background

Saccharomyces cerevisiae can biosynthesize glycine via three different pathways.

When the cells are grown with glucose as the carbon source, two alternative pathways operate. In one pathway L-threonine aldolase, encoded by GLY1, produces glycine from L-threonine (which is produced from the glycolytic intermediate oxaloacetate) (see glycine biosynthesis IV). In the other pathway glycine is formed from L-serine (a product of 3-phospho-D-glycerate, another glycolytic intermediate) via two serine hydroxymethyltransferases - a cytosolic enzyme (SHMT2) and a mitochondrial enzyme (SHMT1) (see glycine biosynthesis I). The two isoforms are reported to work in opposite directions, depending on the culture conditions [PMID 9398220].

When the cells are grown with a non-fermentable carbon source, such as ethanol and acetate, glycine is produced from glyoxylate, a product of the glyoxylate cycle, by the enzyme alanine--glyoxylate aminotransferase 1 (see glycine biosynthesis III).

About This Pathway

alanine--glyoxylate aminotransferase 1 is one of three different enzymes used for glycine synthesis in Saccharomyces cerevisiae. This enzyme is active only during growth on non-fermentable carbon sources, and enables Saccharomyces cerevisiae to grow on ethanol as sole carbon source, by alleviating the need for glycolytic intermediates as the precursors for glycine [PMID 14745783].

Alanine--glyoxylate transaminase is widely distributed, and has been documented in archaea, bacteria and eukaryota.
